EMBL GEMs Desulfovibrio fairfieldensis CCUG 45958, a genome-scale metabolic model of Desulfovibrio fairfieldensis CCUG 45958: subsystems with one or two reactions
The model file names no subsystems; reactions are grouped by the subsystem or pathway that their identifiers have in BiGG, VMH, KEGG or MetaCyc, so a group may be only a fragment of its pathway.

1 2 Propanediol Catabolism
- (R)-Propane-1,2-diol → H2O + Propanal in the cytosol. R Propane 1 2 diol dehydratase, no gene assigned.
- CoA + NAD+ + Propanal ⇌ H+ + NADH + Propanoyl-CoA in the cytosol. Methylmalonate-semialdehyde dehydrogenase (propanol) (EC 1.2.1.87), encoded by WP_062251378.1.

PHAs Metabolism
- (R)-3-Hydroxydecanoyl-[acyl-carrier protein] + CoA ⇌ Acyl carrier protein + (R)-Hydroxydecanoyl-CoA in the cytosol. 3 Hydroxyacyl ACPCoA Transacylase, no gene assigned.
- 3-Oxodecanoyl-CoA + H+ + NADPH ⇌ NADP+ + (R)-Hydroxydecanoyl-CoA in the cytosol. 3R  3 Hydroxyacyl CoANADP oxidoreductase (EC 1.1.1.36), encoded by WP_083522111.1.

Tyrosine metabolism
- H2O + NAD+ + 2-Hydroxy-5-carboxymethylmuconate-Semialdehyde → 2 H+ + NADH + 5-Carboxymethyl-2-hydroxymuconate in the cytosol. 4 carboxy 2 hydroxymuconate 6 semialdehyde dehydrogenase (EC 1.2.1.60), no gene assigned.
- 5-Carboxymethyl-2-hydroxymuconate → 5-Carboxy-2-oxohept-3-enedioate in the cytosol. 5 carboxymethyl 2 hydroxymuconate delta isomerase (EC 5.3.3.10), no gene assigned.

Purine synthesis
- Adenosine + GTP → AMP + GDP + H+ in the cytosol. Adenosine kinase, encoded by WP_062253665.1.
- Adenosine + DGTP → AMP + DGDP + H+ in the cytosol. Adenosine kinase, encoded by WP_062253665.1.

Thiamine metabolism
- 5-amino-1-(5-phospho-D-ribosyl)imidazole + 2 H+ → 4-Amino-5-hydroxymethyl-2-methylpyrimidine + Glycolaldehyde + Phosphate in the cytosol. 4 amino 5 hydroxymethyl 2 methylpyrimidine synthetase, encoded by WP_062254670.1.

IMP Biosynthesis
- 5-amino-1-(5-phospho-D-ribosyl)imidazole + CO2 ⇌ 5-amino-1-(5-phospho-D-ribosyl)imidazole-4-carboxylate + H+ in the cytosol. Phosphoribosylaminoimidazole carboxylase (EC 4.1.1.21), encoded by WP_008683036.1.

Redox Metabolism
- Formaldehyde + H2O + NAD+ → Formate + 2 H+ + NADH in the cytosol. Aldehyde dehydrogenase  formaldehyde  NAD (EC 1.2.1.46), encoded by WP_062253235.1.

Tryptophan metabolism
- H2O + NAD+ + Indole 3 acetaldehyde → 2 H+ + NADH + Indole 3 acetate in the cytosol. Aldehyde dehydrogenase (indole-3-acetaldehyde, NAD) (EC 1.2.1.3), no gene assigned.
- 2-Oxoglutarate + L-Tryptophan ⇌ L-Glutamate + Indolepyruvate in the cytosol. Tryptophan transaminase (EC 2.6.1.27), encoded by WP_062252053.1 or WP_062253750.1.

Ubiquinone Biosynthesis
- 2-Demethylmenaquinone 8 + S-Adenosyl-L-methionine + H+ → S-Adenosyl-L-homocysteine + Menaquinol 8 in the cytosol. S-adenosylmethione:2-demthylmenaquinone methyltransferase (menaquinone 8), encoded by WP_062251229.1.

beta-Alanine metabolism
- Beta-Alanine + Pyruvate ⇌ L-Alanine + Malonate semialdehyde in the cytosol. B alanine pyruvate aminotransferase (EC 2.6.1.18), no gene assigned.

ARG transport
- Ornithine [cytosol] + L-Arginine [extracellular space] ⇌ L-Arginine [cytosol] + Ornithine [extracellular space]. Arginine/ornithine antiporter, encoded by WP_062252189.1.

Glycine, serine and threonine metabolism
- Betaine aldehyde + H2O + NAD+ → Glycine betaine + 2 H+ + NADH in the cytosol. Betaine-aldehyde dehydrogenase (EC 1.2.1.8), no gene assigned.
- L-Serine → H+ + Pyruvate + Ammonia in the cytosol. SER AL (EC 4.3.1.19), encoded by WP_062252929.1.

Butanoate metabolism
- NAD+ + R R 2 3 Butanediol ⇌ H+ + NADH + R Acetoin in the cytosol. R R  butanediol dehydrogenase (EC 1.1.1.4), encoded by WP_062254655.1.
- CO2 + H2O ⇌ H+ + Bicarbonate in the cytosol. HCO3 equilibration reaction (EC 4.2.1.1), encoded by WP_062253138.1 (can also be spontaneous).

Other Amino Acid Metabolism
- Choline + NAD+ → Betaine aldehyde + H+ + NADH in the cytosol. Choline dehydrogenase (EC 1.1.1.1), encoded by WP_062251234.1 or WP_062251764.1.
- D-Alanine + H2O + O2 → Hydrogen peroxide + Ammonium + Pyruvate in the cytosol. D amino acid oxidase (EC 1.4.3.3), encoded by WP_062253907.1.

Other function
- Choline + FAD → Betaine aldehyde + FADH2 in the cytosol. Choline dehydrogenase  FAD dependent (EC 1.1.99.1), encoded by WP_062254457.1.

Aromatic Compound degradation
- P-Cresol [periplasm] ⇌ P-Cresol [extracellular space]. P-cresol transport vis diffusion (extra-organism to periplasm), no gene assigned.
- H2O + P-Cresol + 2 Periplasmic cytochromes c type oxidized → 2 H+ + 4-Hydroxy-benzyl alcohol + 2 Periplasmic cytochromes c type - reduced in the periplasm. P-cresol methylhydroxylase (membrane bound, enzyme), no gene assigned.

Pyrimidine metabolism
- DCMP + H+ + H2O ⇌ DUMP + Ammonium in the cytosol. DCMP deaminase (EC 3.5.4.12), encoded by WP_009301855.1.
- H+ + IDP + Phosphoenolpyruvate → ITP + Pyruvate in the cytosol. Pyruvate kinase(5) (EC 2.7.1.40), encoded by WP_008684852.1.

Purine metabolism
- ATP + Deoxyguanosine → ADP + DGMP + H+ in the cytosol. Deoxyguanosine kinase (EC 2.7.1.113, 2.7.1.145, 2.7.1.74), no gene assigned.

Valine, leucine and isoleucine degradation
- H2O + 2-Methylprop-2-enoyl-CoA → (S)-3-Hydroxyisobutyryl-CoA in the cytosol. 3-hydroxyacyl-CoA dehydratase (3-hydroxyisobutyryl-CoA) (mitochondria) (EC 4.2.1.17), no gene assigned.

Fatty Acid Degradation
- ATP + CoA + Tetradecanoate (n-C14:0) → AMP + Diphosphate + Tetradecanoyl-CoA (n-C14:0CoA) in the cytosol. Fatty acid  CoA ligase  tetradecanoate, encoded by WP_062252037.1 or WP_062253949.1 or WP_083521929.1.

Respiratory chain
- FADH2 + Menaquinone 6 → FAD + Menaquinol 6 in the cytosol. FADOX, no gene assigned.

Fructose and mannose metabolism
- D-Fructose 1-phosphate ⇌ Dihydroxyacetone phosphate + D-Glyceraldehyde in the cytosol. D Fructose 1 phosphate D glyceraldehyde 3 phosphate lyase (EC 4.1.2.13), encoded by WP_062253545.1.
- GTP + H+ + D-Mannose 1-phosphate → GDP-D-mannose + Diphosphate in the cytosol. Mannose 1 phosphate guanylyltransferase (EC 2.7.7.13), encoded by WP_083521992.1.

Phosphate and sulfur
- O2 + Taurine + Flavin mononucleotide reduced → FMN + H+ + H2O + Sulfite + Aminoacetaldehyde in the cytosol. FMN dependent monooxygenase  taurine, no gene assigned.

Membrane bioenergetics
- FMN + H+ + NADPH → NADP+ + Flavin mononucleotide reduced in the cytosol. FMN reductase  NADPH dependent, encoded by WP_062251980.1.
- 2 H+ [cytosol] + Nitrate [cytosol] + Menaquinol 7 [cytosol] → H2O [cytosol] + Nitrite [cytosol] + 2 H+ [extracellular space] + Menaquinone 7 [cytosol]. Nitrate reductase, encoded by WP_062253517.1 and WP_062253519.1 and WP_062253521.1.

Photosynthesis
- H+ + NADP+ + 2 Reduced ferredoxin ⇌ NADPH + 2 Oxidized ferredoxin in the cytosol. Ferredoxin---NADP+ reductase (EC 1.18.1.2), no gene assigned.

Glycolysis
- FAD [cytosol] + D-Gluconate [periplasm] ⇌ FADH2 [cytosol] + 2-Dehydro-D-gluconate [periplasm]. GADktpp (EC 1.1.99.3), encoded by WP_009301787.1 and WP_062251755.1.

Putative Transporters
- D-Galactarate [extracellular space] + H+ [extracellular space] ⇌ D-Galactarate [cytosol] + H+ [cytosol]. D-galactarte transport via proton symport, reversible, no gene assigned.

Galactose metabolism
- H2O + Tryptophanyl-beta-D-glucuronide → D-Glucuronate + H+ + L-Tryptophan in the cytosol. Beta-glucuronidase (tryptophanyl), no gene assigned.
- L-Tryptophan + UDP-D-glucuronate ⇌ UDP + Tryptophanyl-beta-D-glucuronide in the cytosol. Glucuronosyltransferase (tryptophanyl), no gene assigned.

Lipids
- NAD+ + 3-Hydroxy-2-methylpropanoate → H+ + NADH + S Methylmalonate semialdehyde in the cytosol. 3 hydroxyacyl CoA dehydrogenase, no gene assigned.

Nitrite metabolism
- 2 H+ + NADH + Hydroxylamine → H2O + NAD+ + Ammonium in the cytosol. Hydroxylamine reductase (EC 1.7.99.1), encoded by WP_062253448.1.

Glycine, serine, alanine, and threonine metabolism
- L-Homoserine + NAD+ ⇌ L-Aspartate 4-semialdehyde + H+ + NADH in the cytosol. HSDx (EC 1.1.1.3), encoded by WP_062253880.1.

Inositol Metabolism
- CoA + Malonate semialdehyde + NAD+ → Acetyl-CoA + CO2 + NADH in the cytosol. Methylmalonate-semialdehyde dehydrogenase (malonic semialdehyde) (EC 1.2.1.27), encoded by WP_062251378.1.

Propanoate metabolism
- CoA + NAD+ + (S)-Methylmalonate semialdehyde → CO2 + NADH + Propanoyl-CoA in the cytosol. (S)-Methylmalonate semialdehyde:NAD+ oxidoreductase (CoA-propanoylating) (EC 1.2.1.27), encoded by WP_062251378.1.

Other
- H+ + Ammonia ⇌ Ammonium in the cytosol. Ammomnium proton dissociation, spontaneous (no gene).

Biomass and maintenance functions
- ATP + H2O → ADP + H+ + Phosphate in the cytosol. Nucleoside-triphosphatase (ATP) (EC 3.6.4.9), encoded by WP_062253346.1 or WP_062254597.1.
- ATP + H2O → ADP + H+ + Phosphate in the cytosol. ATP maintenance requirement (EC 3.6.1.15, 3.6.1.3, 3.6.1.5), spontaneous (no gene).

Nitrate Reduction Pathway
- 5 H+ + Nitrite + 2 Ferredoxin (reduced form 4:2) → H2O + 2 Ferredoxin (oxidized form 4:2) + Hydroxylamine in the cytosol. Nitrite Reductase (hydroxylamine forming), no gene assigned.

Folate biosynthesis
- Chorismate + Ammonium → 4-amino-4-deoxychorismate + H2O in the cytosol. PABB (EC 2.6.1.85), no gene assigned.

Gluconeogenesis
- H+ + Pyruvate + Lipoamide → CO2 + S-Acetyldihydrolipoamide in the cytosol. Pyruvate dehydrogenase (lipoamide) (EC 1.2.4.1), encoded by WP_062254621.1.
- CoA + S-Acetyldihydrolipoamide ⇌ Acetyl-CoA + Dihydrolipoamide in the cytosol. Pyruvate dehydrogenase (dihydrolipoamide) reversible (EC 2.3.1.12), no gene assigned.

Respiration
- ATP + Diphosphate → ADP + Inorganic triphosphate in the cytosol. Polyphosphate kinase, encoded by WP_062251646.1 or WP_062253171.1.
- ATP + Phosphate → ADP + Diphosphate in the cytosol. Polyphosphate kinase, encoded by WP_062251646.1 or WP_062253171.1.

Glycogen and sucrose metabolism
- D-Fructose 6-phosphate + UDPglucose → H+ + Sucrose 6-phosphate + UDP in the cytosol. Sucrose phosphate synthase (EC 2.4.1.14), encoded by WP_062254286.1.

Alanine, aspartate and glutamate metabolism
- Pyruvate + L-Serine ⇌ L-Alanine + Hydroxypyruvate in the cytosol. Serine-pyruvate aminotransferase (EC 2.6.1.51), encoded by WP_062252671.1.

Oxidoreduction of electron transfer metabolites
- H+ + NADPH + Succinyl-CoA ⇌ CoA + NADP+ + Succinic semialdehyde in the cytosol. Succinyl-coA reductase (NADPH) (EC 1.2.1.76), encoded by WP_062254611.1.

SUCC transport
- ATP [cytosol] + H2O [cytosol] + Succinate [extracellular space] → ADP [cytosol] + H+ [cytosol] + Phosphate [cytosol] + Succinate [cytosol]. Succinate transport via ABC system, encoded by WP_062251750.1.

ATP-driven transport
- ATP [cytosol] + H2O [cytosol] + L-Threonine [extracellular space] → ADP [cytosol] + H+ [cytosol] + Phosphate [cytosol] + L-Threonine [cytosol]. L-threonine transport via ABC system, encoded by (WP_008684931.1 and WP_008684938.1 and WP_035060915.1 and WP_062252288.1 and WP_062252290.1) or (WP_008685034.1 and WP_008685241.1 and WP_009302267.1 and WP_062252605.1 and WP_062252608.1).